One subsystem of EMBL GEMs Sphingopyxis flava R11H, a genome-scale metabolic model of Sphingopyxis flava R11H: 7 reactions and 8 genes.
The model file names no subsystems; reactions are grouped by the subsystem or pathway that their identifiers have in BiGG, VMH, KEGG or MetaCyc, so a group may be only a fragment of its pathway.

- Acetate + ATP + CoA => Acetyl-CoA + AMP + Diphosphate in the cytosol. Acetyl-CoA synthetase (EC 6.2.1.1), encoded by WP_079639361.1.
- Acetol + H+ + NADPH => (S)-Propane-1,2-diol + NADP+ in the cytosol. Aldose reductase (acetol), no gene assigned.
- Reduced glutathione + D-Lactaldehyde + NAD+ <=> H+ + (R)-S-Lactoylglutathione + NADH in the cytosol. D-Lactaldehyde NAD+ oxidoreductase (glutathione-formylating), encoded by WP_079637661.1 or WP_079639152.1 or WP_079639180.1.
- H+ + Oxaloacetate => CO2 + Pyruvate in the cytosol. Oxaloacetate decarboxylase (EC 4.1.1.3), encoded by WP_079639572.1.
- CoA + H+ + Pyruvate + Flavodoxin (oxidized) - obsolete => Acetyl-CoA + CO2 + Flavodoxin (reduced) - obsolete in the cytosol. Pyruvate flavodoxin oxidoreductase (EC 1.2.7.-, 1.2.7.1), encoded by WP_079637080.1 and WP_079637859.1.
- Acetaldehyde + H+ + NADH => Ethanol + NAD+ in the cytosol. Alcohol dehydrogenase  reverse rxn  acetaldehyde   ethanol (EC 1.1.1.71), encoded by WP_020818760.1.
- Ethanol + NAD+ <=> Acetaldehyde + H+ + NADH in the cytosol. Alcohol dehydrogenase (ethanol) (EC 1.1.1.71), encoded by WP_020818760.1 or WP_079639152.1.

Subsystem: Pyruvate metabolism